L-arginine biosynthesis in Litorilituus sediminis

Class: Amino-acid biosynthesis. Proteins placed by automatic annotation (unreviewed entries).

Sub-pathway: N(2)-acetyl-L-ornithine from L-glutamate
Step 1 of 4: amino-acid N-acetyltransferase (EC 2.3.1.1). Genes: argA (EMK97_09175, A0A4P6P3N1)
  L-glutamate + acetyl-CoA = N-acetyl-L-glutamate + CoA + H(+) [RHEA:24292]
Step 2 of 4: acetylglutamate kinase (EC 2.7.2.8). Genes: argB (EMK97_09195, A0A4P6P4K5)
  N-acetyl-L-glutamate + ATP = N-acetyl-L-glutamyl 5-phosphate + ADP [RHEA:14629]
Step 3 of 4: N-acetyl-gamma-glutamyl-phosphate reductase (EC 1.2.1.38). Genes: argC (EMK97_09200, A0A4P6P6R1), argC (EMK97_14025, A0A4P6P6U8)
  N-acetyl-L-glutamate 5-semialdehyde + phosphate + NADP(+) = N-acetyl-L-glutamyl 5-phosphate + NADPH + H(+) [RHEA:21588]
Step 4 of 4: acetylornithine transaminase (EC 2.6.1.11). Genes: argD (EMK97_14045, A0A4P6PAR9)
  N(2)-acetyl-L-ornithine + 2-oxoglutarate = N-acetyl-L-glutamate 5-semialdehyde + L-glutamate [RHEA:18049]

Sub-pathway: carbamoyl phosphate from bicarbonate
Step 1 of 1: carbamoyl-phosphate synthase (glutamine-hydrolyzing) (EC 6.3.5.5). Genes: carA (EMK97_00190, A0A4P6P0B0)
  hydrogencarbonate + L-glutamine + 2 ATP + H2O = carbamoyl phosphate + L-glutamate + 2 ADP + phosphate + 2 H(+) [RHEA:18633]
  L-glutamine + H2O = L-glutamate + NH4(+) [RHEA:15889]
Step 1 of 1: carbamoyl-phosphate synthase (glutamine-hydrolyzing) (EC 6.3.5.5); carbamoyl-phosphate synthase (ammonia) (EC 6.3.4.16). Genes: carB (EMK97_00195, A0A4P6P4M5)
  hydrogencarbonate + L-glutamine + 2 ATP + H2O = carbamoyl phosphate + L-glutamate + 2 ADP + phosphate + 2 H(+) [RHEA:18633]
  hydrogencarbonate + NH4(+) + 2 ATP = carbamoyl phosphate + 2 ADP + phosphate + 2 H(+) [RHEA:18029]

Sub-pathway: L-arginine from L-ornithine and carbamoyl phosphate
Step 2 of 3: argininosuccinate synthase (EC 6.3.4.5). Genes: argG (EMK97_09185, A0A4P6P327)
  L-citrulline + L-aspartate + ATP = 2-(N(omega)-L-arginino)succinate + AMP + diphosphate + H(+) [RHEA:10932]
Step 3 of 3: argininosuccinate lyase (EC 4.3.2.1); amino-acid N-acetyltransferase (EC 2.3.1.1). Genes: argH (EMK97_09180, A0A4P6P8N4)
  2-(N(omega)-L-arginino)succinate = fumarate + L-arginine [RHEA:24020]
  L-glutamate + acetyl-CoA = N-acetyl-L-glutamate + CoA + H(+) [RHEA:24292]

Not placed at a step:
Other members. Genes: argR (EMK97_15605, A0A4P6PBN2), argR (EMK97_15135, A0A4V0ZGD9)
